# Redox homeostasis > glutathione-based redox regulation > glutathione S-transferase activities > class TCHQD glutathione S-transferase

Organism: Fragaria vesca
Source: MapMan bin assignment (PLAZA 5.0)

Genes assigned to this bin (1):
- FvH4_2g27900

Identifier: 10.3.3.6
Parent bin: Redox homeostasis > glutathione-based redox regulation > glutathione S-transferase activities
